Organism: Chanos chanos. Proteins placed by automatic annotation (unreviewed entries).

Member: carnitine O-palmitoyltransferase (EC 2.3.1.21). Genes: cpt1aa (A0A6J2US64), LOC115808818 (A0A6J2V4M8), cpt1ab (A0A6J2WPY1), cpt1b (A0A6J2WS63), cpt1a2b (A0A6J2X063)
  (R)-carnitine + hexadecanoyl-CoA = O-hexadecanoyl-(R)-carnitine + CoA [RHEA:12661]
Member: carnitine O-palmitoyltransferase (EC 2.3.1.21); carnitine O-octanoyltransferase (EC 2.3.1.137). Genes: cpt2 (A0A6J2W5C5)
  (R)-carnitine + hexadecanoyl-CoA = O-hexadecanoyl-(R)-carnitine + CoA [RHEA:12661]
  octanoyl-CoA + (R)-carnitine = O-octanoyl-(R)-carnitine + CoA [RHEA:17177]
  4,8-dimethylnonanoyl-CoA + (R)-carnitine = O-4,8-dimethylnonanoyl-(R)-carnitine + CoA [RHEA:44860]
  (9Z)-tetradecenoyl-CoA + (R)-carnitine = O-(9Z)-tetradecenoyl-(R)-carnitine + CoA [RHEA:44848]
  (5Z)-tetradecenoyl-CoA + (R)-carnitine = O-(5Z)-tetradecenoyl-(R)-carnitine + CoA [RHEA:44852]
  tetradecanoyl-CoA + (R)-carnitine = O-tetradecanoyl-(R)-carnitine + CoA [RHEA:44832]
  eicosanoyl-CoA + (R)-carnitine = O-eicosanoyl-(R)-carnitine + CoA [RHEA:44844]
  dodecanoyl-CoA + (R)-carnitine = O-dodecanoyl-R-carnitine + CoA [RHEA:40279]
  decanoyl-CoA + (R)-carnitine = O-decanoyl-(R)-carnitine + CoA [RHEA:44828]
  (R)-carnitine + octadecanoyl-CoA = O-octadecanoyl-(R)-carnitine + CoA [RHEA:44840]
  (R)-carnitine + (9Z)-octadecenoyl-CoA = O-(9Z)-octadecenoyl-(R)-carnitine + CoA [RHEA:44856]
Member: enoyl-CoA hydratase (EC 4.2.1.17); long-chain-3-hydroxyacyl-CoA dehydrogenase (EC 1.1.1.211). Genes: hadhaa (A0A6J2VWL3)
  a (3S)-3-hydroxyacyl-CoA = a (2E)-enoyl-CoA + H2O [RHEA:16105]
  a 4-saturated-(3S)-3-hydroxyacyl-CoA = a (3E)-enoyl-CoA + H2O [RHEA:20724]
  (3S)-hydroxyhexadecanoyl-CoA + NAD(+) = 3-oxohexadecanoyl-CoA + NADH + H(+) [RHEA:31159]
  (3S)-hydroxydecanoyl-CoA + NAD(+) = 3-oxodecanoyl-CoA + NADH + H(+) [RHEA:31187]
  (3S)-hydroxyhexadecanoyl-CoA = (2E)-hexadecenoyl-CoA + H2O [RHEA:31163]
  (3S)-hydroxyoctanoyl-CoA + NAD(+) = 3-oxooctanoyl-CoA + NADH + H(+) [RHEA:31195]
  (3S)-hydroxyoctanoyl-CoA = (2E)-octenoyl-CoA + H2O [RHEA:31199]
  (3S)-3-hydroxydodecanoyl-CoA = (2E)-dodecenoyl-CoA + H2O [RHEA:31075]
  (3S)-hydroxytetradecanoyl-CoA + NAD(+) = 3-oxotetradecanoyl-CoA + NADH + H(+) [RHEA:31167]
  (3S)-3-hydroxydodecanoyl-CoA + NAD(+) = 3-oxododecanoyl-CoA + NADH + H(+) [RHEA:31179]
  1'-[1,2-di-(9Z,12Z-octadecadienoyl)-sn-glycero-3-phospho]-3'-[1-(9Z,12Z-octadecadienoyl)-sn-glycero-3-phospho]-glycerol + hexadecanoyl-CoA = 1'-[1,2-di-(9Z,12Z-octadecadienoyl)-sn-glycero-3-phospho]-3'-[1-(9Z,12Z-octadecadienoyl)-2-hexadecanoyl-sn-glycero-3-phospho]-glycerol + CoA [RHEA:43680]
  1'-[1,2-di-(9Z,12Z-octadecadienoyl)-sn-glycero-3-phospho]-3'-[1-(9Z,12Z-octadecadienoyl)-sn-glycero-3-phospho]-glycerol + (9Z)-octadecenoyl-CoA = 1'-[1,2-di-(9Z,12Z-octadecadienoyl)-sn-glycero-3-phospho]-3'-[1-(9Z,12Z-octadecadienoyl)-2-(9Z-octadecenoyl)-sn-glycero-3-phospho]-glycerol + CoA [RHEA:43676]
  a long-chain (3S)-3-hydroxy fatty acyl-CoA + NAD(+) = a long-chain 3-oxo-fatty acyl-CoA + NADH + H(+) [RHEA:52656]
  1'-[1,2-di-(9Z,12Z-octadecadienoyl)-sn-glycero-3-phospho]-3'-[1-(9Z,12Z-octadecadienoyl)-sn-glycero-3-phospho]-glycerol + (9Z,12Z)-octadecadienoyl-CoA = 1',3'-bis-[1,2-di-(9Z,12Z-octadecadienoyl)-sn-glycero-3-phospho]-glycerol + CoA [RHEA:43672]
Member: enoyl-CoA hydratase (EC 4.2.1.17); long-chain-3-hydroxyacyl-CoA dehydrogenase (EC 1.1.1.211). Genes: hadhab (A0A6J2WFI6)
  a (3S)-3-hydroxyacyl-CoA = a (2E)-enoyl-CoA + H2O [RHEA:16105]
  a 4-saturated-(3S)-3-hydroxyacyl-CoA = a (3E)-enoyl-CoA + H2O [RHEA:20724]
  (3S)-hydroxyhexadecanoyl-CoA + NAD(+) = 3-oxohexadecanoyl-CoA + NADH + H(+) [RHEA:31159]
  (3S)-hydroxydecanoyl-CoA + NAD(+) = 3-oxodecanoyl-CoA + NADH + H(+) [RHEA:31187]
  (3S)-hydroxyoctanoyl-CoA + NAD(+) = 3-oxooctanoyl-CoA + NADH + H(+) [RHEA:31195]
  (3S)-hydroxyhexadecanoyl-CoA = (2E)-hexadecenoyl-CoA + H2O [RHEA:31163]
  (3S)-3-hydroxydodecanoyl-CoA + NAD(+) = 3-oxododecanoyl-CoA + NADH + H(+) [RHEA:31179]
  (3S)-hydroxytetradecanoyl-CoA + NAD(+) = 3-oxotetradecanoyl-CoA + NADH + H(+) [RHEA:31167]
  (3S)-hydroxyoctanoyl-CoA = (2E)-octenoyl-CoA + H2O [RHEA:31199]
  (3S)-3-hydroxydodecanoyl-CoA = (2E)-dodecenoyl-CoA + H2O [RHEA:31075]
  1'-[1,2-di-(9Z,12Z-octadecadienoyl)-sn-glycero-3-phospho]-3'-[1-(9Z,12Z-octadecadienoyl)-sn-glycero-3-phospho]-glycerol + (9Z,12Z)-octadecadienoyl-CoA = 1',3'-bis-[1,2-di-(9Z,12Z-octadecadienoyl)-sn-glycero-3-phospho]-glycerol + CoA [RHEA:43672]
  1'-[1,2-di-(9Z,12Z-octadecadienoyl)-sn-glycero-3-phospho]-3'-[1-(9Z,12Z-octadecadienoyl)-sn-glycero-3-phospho]-glycerol + (9Z)-octadecenoyl-CoA = 1'-[1,2-di-(9Z,12Z-octadecadienoyl)-sn-glycero-3-phospho]-3'-[1-(9Z,12Z-octadecadienoyl)-2-(9Z-octadecenoyl)-sn-glycero-3-phospho]-glycerol + CoA [RHEA:43676]
  1'-[1,2-di-(9Z,12Z-octadecadienoyl)-sn-glycero-3-phospho]-3'-[1-(9Z,12Z-octadecadienoyl)-sn-glycero-3-phospho]-glycerol + hexadecanoyl-CoA = 1'-[1,2-di-(9Z,12Z-octadecadienoyl)-sn-glycero-3-phospho]-3'-[1-(9Z,12Z-octadecadienoyl)-2-hexadecanoyl-sn-glycero-3-phospho]-glycerol + CoA [RHEA:43680]
  a long-chain (3S)-3-hydroxy fatty acyl-CoA + NAD(+) = a long-chain 3-oxo-fatty acyl-CoA + NADH + H(+) [RHEA:52656]
Member: carnitine O-octanoyltransferase (EC 2.3.1.137). Genes: crot (A0A6J2W7R0)
  octanoyl-CoA + (R)-carnitine = O-octanoyl-(R)-carnitine + CoA [RHEA:17177]
  4,8-dimethylnonanoyl-CoA + (R)-carnitine = O-4,8-dimethylnonanoyl-(R)-carnitine + CoA [RHEA:44860]
Member: 3-hydroxyacyl-CoA dehydrogenase (EC 1.1.1.35); enoyl-CoA hydratase (EC 4.2.1.17); Delta(3)-Delta(2)-enoyl-CoA isomerase (EC 5.3.3.8). Genes: ehhadh (A0A6J2WDL0)
  a (3S)-3-hydroxyacyl-CoA + NAD(+) = a 3-oxoacyl-CoA + NADH + H(+) [RHEA:22432]
  a 4-saturated-(3S)-3-hydroxyacyl-CoA = a (3E)-enoyl-CoA + H2O [RHEA:20724]
  a (3E)-enoyl-CoA = a 4-saturated (2E)-enoyl-CoA [RHEA:45228]
  a (3Z)-enoyl-CoA = a 4-saturated (2E)-enoyl-CoA [RHEA:45900]
  (3S)-hydroxyhexadecanoyl-CoA + NAD(+) = 3-oxohexadecanoyl-CoA + NADH + H(+) [RHEA:31159]
  (3S)-hydroxyhexanoyl-CoA = (2E)-hexenoyl-CoA + H2O [RHEA:30547]
  (3S)-hydroxydecanoyl-CoA = (2E)-decenoyl-CoA + H2O [RHEA:31191]
  (3S)-hydroxydecanoyl-CoA + NAD(+) = 3-oxodecanoyl-CoA + NADH + H(+) [RHEA:31187]
  (3E)-decenoyl-CoA = (2E)-decenoyl-CoA [RHEA:45752]
  (3E)-hexenoyl-CoA = (2E)-hexenoyl-CoA [RHEA:45736]
  (3S)-hydroxyhexadecanoyl-CoA = (2E)-hexadecenoyl-CoA + H2O [RHEA:31163]
  (3E,5Z)-tetradecadienoyl-CoA = (2E,5Z)-tetradecadienoyl-CoA [RHEA:47464]
  (3Z)-hexenoyl-CoA = (2E)-hexenoyl-CoA [RHEA:45748]
  (3E,5Z)-octadienoyl-CoA = (2E,5Z)-octadienoyl-CoA [RHEA:49932]
  (2S,3S)-3-hydroxy-2-methylbutanoyl-CoA = (2E)-2-methylbut-2-enoyl-CoA + H2O [RHEA:31119]
  (2E)-hexadecenedioyl-CoA + H2O = (3S)-hydroxyhexadecanedioyl-CoA [RHEA:40259]
  (3S)-hydroxyhexadecanedioyl-CoA + NAD(+) = 3-oxohexadecanedioyl-CoA + NADH + H(+) [RHEA:40267]
Member. Genes: cpt2 (A0A6J2WB67)
  4,8-dimethylnonanoyl-CoA + (R)-carnitine = O-4,8-dimethylnonanoyl-(R)-carnitine + CoA [RHEA:44860]
Member. Genes: ech1 (A0A6J2VQZ3)
  (3E,5Z)-octadienoyl-CoA = (2E,4E)-octadienoyl-CoA [RHEA:45244]
  (3E,5Z,8Z,11Z,14Z)-eicosapentaenoyl-CoA = (2E,4E,8Z,11Z,14Z)-eicosapentaenoyl-CoA [RHEA:45224]
Other members. Genes: hsd17b4 (A0A6J2UUQ4)

Pathway: fatty acid beta-oxidation (lipid metabolism) in Chanos chanos.
